Triacylglycerol biosynthesis in Bradyrhizobium nanningense

Class: Glycerolipid metabolism. Proteins placed by automatic annotation (unreviewed entries).

Member: diacylglycerol O-acyltransferase (EC 2.3.1.20). Genes: XH99_05560 (A0A4Q0SIX1)
  an acyl-CoA + a 1,2-diacyl-sn-glycerol = a triacyl-sn-glycerol + CoA [RHEA:10868]
